One subsystem of AGORA2 Bacteroides cellulosilyticus ERR1022414, a genome-scale metabolic model of Bacteroides cellulosilyticus ERR1022414, version 2.01: 5 reactions and 4 genes.

reaction | equation | compartment | EC | gene rule | PMID
L,L-diaminopimelate aminotransferase | LL-2,6-Diaminoheptanedioate + 2-Oxoglutarate <-> L-glutamate + H2O + H+ + 2,3,4,5-Tetrahydrodipicolinate | cytosol | 2.6.1.83 | ERR1022414.contigs.RAST.CDS.117 | -
diaminopimelate epimerase | LL-2,6-Diaminoheptanedioate <-> meso-2,6-Diaminoheptanedioate | cytosol | 5.1.1.7 | ERR1022414.contigs.RAST.CDS.116 | -
diaminopimelate decarboxylase | meso-2,6-Diaminoheptanedioate + H+ -> CO2 + L-lysine | cytosol | 4.1.1.20 | ERR1022414.contigs.RAST.CDS.3047 | -
Lysine 2,3-aminomutase (EC 5.4.3.2) | L-lysine <-> (3S)-3,6-Diaminohexanoate | cytosol | 5.4.3.2 | ERR1022414.contigs.RAST.CDS.5406 | -
L-2-Amino-6-oxopimelate conversion to 2,3,4,5-Tetrahydrodipicolinate (spontaneous) | L-2-Amino-6-oxopimelate -> H2O + H+ + 2,3,4,5-Tetrahydrodipicolinate | cytosol | - | - | -

Genes: ERR1022414.contigs.RAST.CDS.117, ERR1022414.contigs.RAST.CDS.3047, ERR1022414.contigs.RAST.CDS.116, ERR1022414.contigs.RAST.CDS.5406

Subsystem: Lysine metabolism